Organism: Turnix velox. Proteins placed by automatic annotation (unreviewed entries).

Other members. Genes: Ass1 (TURVEL_R14254, A0A7L3LA85)

Pathway: L-arginine biosynthesis (amino-acid biosynthesis) in Turnix velox.
